RNA biosynthesis > RNA polymerase II-dependent transcription > transcription elongation > SPT6-IWS1 transcription elongation complex > component IWS1
Asparagus officinalis, MapMan bin assignment (PLAZA 5.0)

Identifier: 15.3.5.4.2
Parent bin: RNA biosynthesis > RNA polymerase II-dependent transcription > transcription elongation > SPT6-IWS1 transcription elongation complex

Genes assigned to this bin (2):
- evm.TU.AsparagusV1_07.176.V1.1
- evm.TU.AsparagusV1_07.177.V1.1
